Organism: Juglans regia

Inferred computationally, by protein orthology, from the curated rice pathway; names of forms and residue numbers follow that pathway's proteins.

Steps:

Step 1. (-)-(4S)-limonene synthase (plastid)
Reaction: GPP → (-)-limonene + PPi
Takes place in: plastid stroma
Catalyst: LOC108994432, (4S)-limonene synthase activity (EC 4.2.3.16)
Where:
  GPP = geranyl diphosphate
  (-)-limonene = (4S)-limonene

Members (1): LOC108994432

Pathway: Monoterpene biosynthesis
Plant Reactome R-JRE-1119274; GO: monoterpene biosynthetic process (GO:0043693)

Part of: Secondary metabolism